Organism: Solemya elarraichensis gill symbiont. Proteins placed by automatic annotation (unreviewed entries).

Member: UDP-glucose 4-epimerase (EC 5.1.3.2). Genes: BOW52_03020 (A0A1T2LBI8)
  UDP-alpha-D-glucose = UDP-alpha-D-galactose [RHEA:22168]

Pathway: galactose metabolism (carbohydrate metabolism) in Solemya elarraichensis gill symbiont.
